UDP-N-acetyl-alpha-D-glucosamine biosynthesis in Haloarcula limicola

Class: Nucleotide-sugar biosynthesis. Proteins placed by automatic annotation (unreviewed entries).

Sub-pathway: UDP-N-acetyl-alpha-D-glucosamine from N-acetyl-alpha-D-glucosamine 1-phosphate
Step 1 of 1: UDP-N-acetylglucosamine diphosphorylase (EC 2.7.7.23); glucosamine-1-phosphate N-acetyltransferase (EC 2.3.1.157). Genes: KTS45_13595 (A0A8J7YB58), KTS45_01850 (A0A8J8C5N4)
  N-acetyl-alpha-D-glucosamine 1-phosphate + UTP + H(+) = UDP-N-acetyl-alpha-D-glucosamine + diphosphate [RHEA:13509]
  alpha-D-glucosamine 1-phosphate + acetyl-CoA = N-acetyl-alpha-D-glucosamine 1-phosphate + CoA + H(+) [RHEA:13725]
